# Alanine, aspartate and glutamate metabolism - Mya arenaria (softshell)
KEGG pathway maea00250
Organism: Mya arenaria (softshell) (Eukaryotes > Animals > other Protostomes > Mollusks)
Derived from the reference map by orthology, which does not show that the pathway is active here.
Only part of this genome's gene assignments is listed here.
Class: Metabolism > Amino acid metabolism

GABA (gamma-Aminobutyrate) shunt (module M00027, partly present):
1) L-Glutamate => 4-Aminobutanoate. L-Glutamate <=> 4-Aminobutanoate + CO2 (R00261, EC 4.1.1.15). Catalysed by glutamate decarboxylase: 128235457.
2) 4-Aminobutanoate <=> Succinate semialdehyde. 4-Aminobutanoate + 2-Oxoglutarate <=> Succinate semialdehyde + L-Glutamate (R01648, EC 2.6.1.19). Catalysed by 4-aminobutyrate aminotransferase / (S)-3-amino-2-methylpropionate transaminase: 128219850, 128242798.
3) Succinate semialdehyde => Succinate. Reaction R00713 or R00714.

Further reactions:
  L-Glutamate <=> Ammonia + 2-Oxoglutarate. L-Glutamate + NAD+ + H2O <=> 2-Oxoglutarate + Ammonia + NADH + H+ (R00243, EC 1.4.1.3). Catalysed by glutamate dehydrogenase (NAD(P)+): 128222069.
  L-Glutamine + 2-Oxoglutarate => L-Glutamate. 2 L-Glutamate + NAD+ <=> L-Glutamine + 2-Oxoglutarate + NADH + H+ (R00093, EC 1.4.1.14). Catalysed by glutamate synthase (NADH): 128237296.
  L-Glutamate <=> Ammonia + 2-Oxoglutarate. L-Glutamate + NADP+ + H2O <=> 2-Oxoglutarate + Ammonia + NADPH + H+ (R00248, EC 1.4.1.3). Catalysed by glutamate dehydrogenase (NAD(P)+): 128222069.
  L-Glutamate => L-Glutamine. ATP + L-Glutamate + Ammonia <=> ADP + Orthophosphate + L-Glutamine (R00253, EC 6.3.1.2). Catalysed by glutamine synthetase: 128224287.
  L-Glutamine => Ammonia + L-Glutamate. L-Glutamine + H2O <=> L-Glutamate + Ammonia (R00256, EC 3.5.1.2, 6.3.5.5). Catalysed by glutaminase: 128206505, 128206506, 128207671; carbamoyl-phosphate synthase / aspartate carbamoyltransferase / dihydroorotase: 128203694.
  L-Glutamine => Carbamoyl phosphate. 2 ATP + L-Glutamine + HCO3- + H2O <=> 2 ADP + Orthophosphate + L-Glutamate + Carbamoyl phosphate (R00575, EC 6.3.5.5). Catalysed by carbamoyl-phosphate synthase / aspartate carbamoyltransferase / dihydroorotase: 128203694.
  2-Oxoglutaramate => 2-Oxoglutarate. 2-Oxoglutaramate + H2O <=> 2-Oxoglutarate + Ammonia (R00269, EC 3.5.1.3). Catalysed by omega-amidase: 128214494.
  L-Glutamine => D-Glucosamine 6-phosphate. L-Glutamine + D-Fructose 6-phosphate <=> L-Glutamate + D-Glucosamine 6-phosphate (R00768, EC 2.6.1.16). Catalysed by glutamine---fructose-6-phosphate transaminase (isomerizing): 128210465.
  L-Glutamine => 5-Phosphoribosylamine. 5-Phosphoribosylamine + Diphosphate + L-Glutamate <=> L-Glutamine + 5-Phospho-alpha-D-ribose 1-diphosphate + H2O (R01072, EC 2.4.2.14). Catalysed by amidophosphoribosyltransferase: 128228107.
  (S)-1-Pyrroline-5-carboxylate <=> L-Glutamate. (S)-1-Pyrroline-5-carboxylate + NAD+ + 2 H2O <=> L-Glutamate + NADH + H+ (R00707, EC 1.2.1.88). Catalysed by 1-pyrroline-5-carboxylate dehydrogenase: 128246880.
  (S)-1-Pyrroline-5-carboxylate <=> L-Glutamate. (S)-1-Pyrroline-5-carboxylate + NADP+ + 2 H2O <=> L-Glutamate + NADPH + H+ (R00708, EC 1.2.1.88). Catalysed by 1-pyrroline-5-carboxylate dehydrogenase: 128246880.
  L-Alanine => Pyruvate. L-Alanine + Glyoxylate <=> Pyruvate + Glycine (R00369, EC 2.6.1.44). Catalysed by alanine-glyoxylate transaminase / (R)-3-amino-2-methylpropionate-pyruvate transaminase: 128243354; alanine-glyoxylate transaminase / serine-glyoxylate transaminase / serine-pyruvate transaminase: 128202984.
  2-Oxosuccinamate => Oxaloacetate. 2-Oxosuccinamate + H2O <=> Oxaloacetate + Ammonia (R00348, EC 3.5.1.3). Catalysed by omega-amidase: 128214494.
  L-Aspartate <=> Oxaloacetate. L-Aspartate + 2-Oxoglutarate <=> Oxaloacetate + L-Glutamate (R00355, EC 2.6.1.1). Catalysed by aspartate aminotransferase, cytoplasmic: 128211564; aspartate aminotransferase, mitochondrial: 128243591.
  L-Aspartate => Oxaloacetate. L-Aspartate + H2O + Oxygen <=> Oxaloacetate + Ammonia + Hydrogen peroxide (R00357, EC 1.4.3.2). Catalysed by L-amino-acid oxidase: 128219642, 128224529.
  D-Aspartate => Oxaloacetate. D-Aspartate + H2O + Oxygen <=> Oxaloacetate + Ammonia + Hydrogen peroxide (R00359, EC 1.4.3.1). Catalysed by D-aspartate oxidase: 128205401.
  L-Aspartate <=> L-Asparagine. ATP + L-Aspartate + L-Glutamine + H2O <=> AMP + Diphosphate + L-Asparagine + L-Glutamate (R00578, EC 6.3.5.4). Catalysed by asparagine synthase (glutamine-hydrolysing): 128232220.
  L-Aspartate => N6-(1,2-Dicarboxyethyl)-AMP. GTP + IMP + L-Aspartate <=> GDP + Orthophosphate + N6-(1,2-Dicarboxyethyl)-AMP (R01135, EC 6.3.4.4). Catalysed by adenylosuccinate synthase: 128209471.
  L-Aspartate => N-Carbamoyl-L-aspartate. Carbamoyl phosphate + L-Aspartate <=> Orthophosphate + N-Carbamoyl-L-aspartate (R01397, EC 2.1.3.2). Catalysed by carbamoyl-phosphate synthase / aspartate carbamoyltransferase / dihydroorotase: 128203694.
  L-Aspartate => N-(L-Arginino)succinate. ATP + L-Citrulline + L-Aspartate <=> AMP + Diphosphate + N-(L-Arginino)succinate (R01954, EC 6.3.4.5). Catalysed by argininosuccinate synthase: 128224218.
  N-(L-Arginino)succinate => Fumarate. N-(L-Arginino)succinate <=> Fumarate + L-Arginine (R01086, EC 4.3.2.1). Catalysed by argininosuccinate lyase: 128232527.
